A KEGG organism pathway
Organism: Candidatus Thiothrix anitrata (Prokaryotes > Bacteria > other Gammaproteobacteria > Thiothrix)
Derived from the reference map by orthology, which does not show that the pathway is active here.

## Reactions
  Ammonia => L-Glutamine. ATP + L-Glutamate + Ammonia <=> ADP + Orthophosphate + L-Glutamine (R00253, EC 6.3.1.2). Catalysed by glutamine synthetase: J8380_03665, glnA (J8380_03670).
  L-Glutamate <=> Ammonia. L-Glutamate + NADP+ + H2O <=> 2-Oxoglutarate + Ammonia + NADPH + H+ (R00248, EC 1.4.1.13). Catalysed by glutamate synthase (NADPH) large chain: gltB (J8380_12045); glutamate synthase (NADPH) small chain: J8380_12050.
  L-Glutamine => L-Glutamate. 2 L-Glutamate + NADP+ <=> L-Glutamine + 2-Oxoglutarate + NADPH + H+ (R00114, EC 1.4.1.13). Catalysed by glutamate synthase (NADPH) large chain: gltB; glutamate synthase (NADPH) small chain: J8380_12050.

This pathway is Nitrogen metabolism - Candidatus Thiothrix anitrata.
KEGG pathway tani00910
Class: Metabolism > Energy metabolism

The biological process of the nitrogen cycle is a complex interplay among different microorganisms catalyzing different reactions, where nitrogen is found in various oxidation states ranging from +5 in nitrate to -3 in ammonia. The core nitrogen cycle involves four reduction pathways and two oxidation pathways. Nitrogen fixation is the process of reducing atmospheric molecular nitrogen to ammonia, a biologically useful reduced form incorporated into amino acids and other vital compounds. The ability of fixing atmospheric nitrogen by the nitrogenase enzyme complex is present in restricted prokaryotes (diazotrophs). The other reduction pathways are assimilatory nitrate reduction and dissimilatory nitrate reduction both for conversion to ammonia, and denitrification. Denitrification is a respiration in which nitrate or nitrite is reduced as a terminal electron acceptor under low oxygen or anoxic conditions, producing gaseous nitrogen compounds (N2, NO and N2O) to the atmosphere. The two oxidation pathways are nitrification and anaerobic ammonium oxidation (anammox). Nitrification is the oxidation of ammonia (NH3) with oxygen into nitrite followed by the oxidation of nitrite into nitrate. The first step is performed by ammonia-oxidizing microorganisms (e.g., Nitrosomonas and Nitrosococcus) and the second step by nitrite-oxidizing microorganisms (e.g., Nitrobacter). Anammox is a biochemical process of oxidizing ammonium (NH4+) into dinitrogen gas (N2) using nitrite as an electron acceptor. It occurs in the anammoxosome, a membrane bound compartment inside the cytoplasm, of anammox bacteria (e.g., Planctomycetes).
